Fatty acid biosynthesis in Arthrobacter mobilis

Class: Lipid metabolism. Proteins placed by automatic annotation (unreviewed entries).

Member: beta-ketoacyl-[acyl-carrier-protein] synthase III (EC 2.3.1.180). Genes: fabH (HGG74_12170, A0A7X6K678)
  malonyl-[ACP] + acetyl-CoA + H(+) = 3-oxobutanoyl-[ACP] + CO2 + CoA [RHEA:12080]
Member: beta-ketoacyl-[acyl-carrier-protein] synthase I (EC 2.3.1.41); beta-ketoacyl-[acyl-carrier-protein] synthase II (EC 2.3.1.179). Genes: fabF (HGG74_12180, A0A7X6HDR9)
  a fatty acyl-[ACP] + malonyl-[ACP] + H(+) = a 3-oxoacyl-[ACP] + holo-[ACP] + CO2 [RHEA:22836]
  (9Z)-hexadecenoyl-[ACP] + malonyl-[ACP] + H(+) = 3-oxo-(11Z)-octadecenoyl-[ACP] + holo-[ACP] + CO2 [RHEA:55040]
Other members. Genes: acpP (HGG74_12175, A0A7X6K534), HGG74_16225 (A0A7X6K5R3)
